Pathway: Streptomycin biosynthesis - Sediminicola sp. YIK13
KEGG pathway syi00521
Organism: Sediminicola sp. YIK13 (Prokaryotes > Bacteria > Bacteroidota > Sediminicola)
Projected from a reference pathway through KEGG orthologs, so not all of it need apply to this organism.
Class: Metabolism > Biosynthesis of other secondary metabolites

dTDP-L-Rha biosynthesis, Glc-1P => dTDP-L-Rha (module M00793, complete in this genome):
Step 1: D-Glucose 1-phosphate => dTDP-glucose. dTTP + D-Glucose 1-phosphate <=> Diphosphate + dTDP-glucose (R02328, EC 2.7.7.24). Catalysed by glucose-1-phosphate thymidylyltransferase: SB49_11750, SB49_12000.
Step 2: dTDP-glucose => dTDP-4-oxo-6-deoxy-D-glucose. dTDP-glucose <=> dTDP-4-oxo-6-deoxy-D-glucose + H2O (R06513, EC 4.2.1.46). Catalysed by dTDP-glucose 4,6-dehydratase: SB49_11920, SB49_12005.
Step 3: dTDP-4-oxo-6-deoxy-D-glucose <=> dTDP-4-dehydro-beta-L-rhamnose (R06514, EC 5.1.3.13). Catalysed by dTDP-4-dehydrorhamnose 3,5-epimerase: SB49_11995.
Step 4: dTDP-4-dehydro-beta-L-rhamnose => dTDP-L-rhamnose. dTDP-L-rhamnose + NADP+ <=> dTDP-4-dehydro-beta-L-rhamnose + NADPH + H+ (R02777, EC 1.1.1.133). Catalysed by dTDP-4-dehydrorhamnose reductase: SB49_11990.

Further reactions:
* D-Glucose 1-phosphate <=> D-Glucose 6-phosphate (R08639, EC 5.4.2.2). Catalysed by phosphoglucomutase: SB49_05880.
* D-Glucose => D-Glucose 6-phosphate. ATP + D-Glucose <=> ADP + D-Glucose 6-phosphate (R00299, EC 2.7.1.2). Catalysed by glucokinase: SB49_03100.

Modules complete in this genome:
* dTDP-L-Rha biosynthesis, Glc-1P => dTDP-L-Rha (M00793)
